Hippo signaling pathway - fly - Phyllopteryx taeniolatus (common seadragon)
KEGG pathway ptao04391
Organism: Phyllopteryx taeniolatus (common seadragon) (Eukaryotes > Animals > Fishes > other Teleostei)
Derived from the reference map by orthology, which does not show that the pathway is active here.
Class: Environmental Information Processing > Signal transduction

Interactions and regulation (reference wiring, genes placed by orthology)
  csnk1e/133465630 [CSNK1E] activates fat4 by phosphorylation.
  lix1l activates fat4.
  actb2/actb1/133475799 [ACTB_G1] indirectly inhibits lats1/lats2.
  lats1/lats2 inhibits yap1/133467412 [YAP1] by phosphorylation.
  rerea/rereb binds fat4.
  fjx1 activates fat4.
  rassf2b/rassf4a inhibits stk3.
  stk3 activates lats1/lats2 and 133465281 [MOB1]/133475523 [MOB1] by phosphorylation.
  tp63 activates stk3.
  mapk8b group (mapk8b, mapk9, mapk8a, mapk10) indirectly inhibits lats1/lats2.
  nf2b/nf2a binds wwc1.
  nf2b/nf2a activates sav1.
  wwc1 activates sav1.
  The complex of yap1/133467412 [YAP1] + tead1b group (tead1b, tead3b, tead3a, 133477769 [TEAD], 133478059 [TEAD]) induces expression of ccne1/ccne2, myca, wwc1, fjx1, crb1 and wnt1.
  crb1 binds crb1.
  ajuba/wtip/133479043 [AJUBA] inhibits sav1 and lats1/lats2.
  llgl1/llgl2 indirectly inhibits yap1/133467412 [YAP1].
  The complex of tshz3b group (tshz3b, tshz3a, tshz1, 133471111 [TSHZ], 133485960 [TSHZ]) + yap1/133467412 [YAP1] induces expression of myca.

Genes
  wnt1 (133478397): protein Wnt-1 [K03209]
  ppp2r1bb (133481991): serine/threonine-protein phosphatase 2A 65 kDa regulatory subunit A beta isoform [K03456]
  133470529: partitioning defective 3 homolog isoform X1 [K04237]
  133489491: partitioning defective 3 homolog isoform X1 [K04237]
  ppp2r2aa (133475560): serine/threonine-protein phosphatase 2A regulatory subunit B [K04354]
  ppp2r2ca (133477052): serine/threonine-protein phosphatase 2A regulatory subunit B [K04354]
  ppp2r2ba (133484786): serine/threonine-protein phosphatase 2A regulatory subunit B [K04354]
  133485279: serine/threonine-protein phosphatase 2A regulatory subunit B [K04354]
  ppp2r2d (133486027): serine/threonine-protein phosphatase 2A regulatory subunit B [K04354]
  133489878: serine/threonine-protein phosphatase 2A regulatory subunit B [K04354]
  myca (133469959): transcriptional regulator Myc-A [K04377]
  ppp2cab (133467194): serine/threonine-protein phosphatase 2A catalytic subunit alpha isoform [K04382; EC 3.1.3.16]
  133475816: serine/threonine-protein phosphatase 2A catalytic subunit beta isoform [K04382; EC 3.1.3.16]
  133484564: serine/threonine-protein phosphatase 2A catalytic subunit alpha isoform-like isoform X1 [K04382; EC 3.1.3.16]
  stk3 (133471260): serine/threonine-protein kinase 3 [K04412]
  mapk8b (133469052): mitogen-activated protein kinase 8 isoform X1 [K04440; EC 2.7.11.24]
  mapk9 (133484364): mitogen-activated protein kinase 9 [K04440; EC 2.7.11.24]
  mapk8a (133485601): mitogen-activated protein kinase 8 isoform X1 [K04440; EC 2.7.11.24]
  mapk10 (133490325): mitogen-activated protein kinase 10 isoform X1 [K04440; EC 2.7.11.24]
  smad1 (133476908): mothers against decapentaplegic homolog 1 isoform X1 [K04676]
  rerea (133475594): arginine-glutamic acid dipeptide repeats protein [K05628]
  rereb (133483539): arginine-glutamic acid dipeptide repeats protein [K05628]
  actb2 (133465554): actin, cytoplasmic 2 [K05692]
  133475799: actin, cytoplasmic 1-like isoform X1 [K05692]
  actb1 (133476643): actin, cytoplasmic 1 [K05692]
  pals1b (133468056): MAGUK p55 subfamily member 5 [K06091]
  pals1a (133487828): MAGUK p55 subfamily member 5 [K06091]
  pard6gb (133470872): par-6 family cell polarity regulator gamma b isoform X1 [K06093]
  pard6a (133477866): partitioning defective 6 homolog alpha [K06093]
  pard6b (133485459): partitioning defective 6 homolog beta isoform X1 [K06093]
  llgl1 (133466229): lethal(2) giant larvae protein homolog 1 [K06094]
  llgl2 (133469214): LLGL scribble cell polarity complex component 2 isoform X1 [K06094]
  133472856: multiple PDZ domain protein [K06095]
  si:dkey-92j12.5 (133477064): multiple PDZ domain protein [K06095]
  ccne1 (133473318): G1/S-specific cyclin-E1 isoform X1 [K06626]
  ccne2 (133479069): G1/S-specific cyclin-E2 isoform X1 [K06626]
  133467710: 14-3-3 protein epsilon isoform X1 [K06630]
  ywhae1 (133482321): tyrosine 3-monooxygenase/tryptophan 5-monooxygenase activation protein, epsilon polypeptide 1 [K06630]
  133465281: MOB kinase activator 1B [K06685]
  133475523: MOB kinase activator 1A isoform X1 [K06685]
  lats1 (133468725): serine/threonine-protein kinase LATS1 [K08791; EC 2.7.11.1]
  lats2 (133486802): serine/threonine-protein kinase LATS2 [K08791; EC 2.7.11.1]
  133465630: casein kinase I isoform X1 [K08960; EC 2.7.11.1]
  csnk1e (133468873): casein kinase I isoform X1 [K08960; EC 2.7.11.1]
  133471111: teashirt [K09236]
  tshz3b (133473326): teashirt [K09236]
  tshz3a (133478081): teashirt [K09236]
  tshz1 (133479521): teashirt [K09236]
  133485960: teashirt [K09236]
  tead1b (133468281): transcriptional enhancer factor [K09448]
  133477769: transcriptional enhancer factor [K09448]
  133478059: transcriptional enhancer factor [K09448]
  tead3b (133483513): transcriptional enhancer factor [K09448]
  tead3a (133486711): transcriptional enhancer factor [K09448]
  rassf2b (133475164): Ras association domain-containing protein 2/4 [K09851]
  rassf4a (133485415): Ras association domain-containing protein 2/4 [K09851]
  tp63 (133481139): tumor protein p63 [K10149]
  133481290: disks large protein 1 [K12076]
  dlg1b (133488881): disks large protein 1 [K12076]
  scrib (133470575): protein scribble [K16175]
  133471286: 14-3-3 protein beta/alpha-B-like isoform X1 [K16197]
  133479005: 14-3-3-like protein [K16197]
  133480464: 14-3-3 protein beta/alpha-1 [K16197]
  133483939: 14-3-3 protein beta/alpha-1-like [K16197]
  133487781: 14-3-3 protein zeta/delta-like [K16197]
  fat4 (133484492): protocadherin Fat 4 [K16669]
  lix1l (133471269): LIX1-like protein [K16673]
  fjx1 (133478211): four-jointed box protein 1 [K16674]
  zdhhc18a (133479337): palmitoyltransferase ZDHHC18a isoform X1 [K16675; EC 2.3.1.225]
  zdhhc14 (133487511): palmitoyltransferase ZDHHC14 isoform X1 [K16675; EC 2.3.1.225]
  limd1b (133470936): lipoma-prefererred partner [K16676]
  lpp (133481148): lipoma-prefererred partner [K16676]
  crb1 (133480446): protein crumbs homolog 1 isoform X1 [K16681]
  ajuba (133472891): LIM domain-containing protein [K16682]
  wtip (133474148): LIM domain-containing protein [K16682]
  133479043: LIM domain-containing protein [K16682]
  nf2b (133467226): NF2, moesin-ezrin-radixin like (MERLIN) tumor suppressor b isoform X1 [K16684]
  nf2a (133474797): NF2, moesin-ezrin-radixin like (MERLIN) tumor suppressor a isoform X1 [K16684]
  wwc1 (133466949): protein KIBRA [K16685]
  sav1 (133488348): scaffold protein salvador [K16686]
  133467412: transcriptional coactivator YAP1 [K16687]
  yap1 (133482525): transcriptional coactivator YAP1 [K16687]
  133469743: discs large protein 5 [K24050]
  dlg5a (133486116): discs large protein 5 [K24050]
